Protein modification > glycosylation > N-linked glycosylation > oligosaccharyl transferase (OST) complex
Carica papaya, MapMan bin assignment (PLAZA 5.0)

Identifier: 18.1.1.5
Parent bin: Protein modification > glycosylation > N-linked glycosylation
Child terms with annotated genes: Protein modification > glycosylation > N-linked glycosylation > oligosaccharyl transferase (OST) complex > component OST1 (2); Protein modification > glycosylation > N-linked glycosylation > oligosaccharyl transferase (OST) complex > component OST2 (1); Protein modification > glycosylation > N-linked glycosylation > oligosaccharyl transferase (OST) complex > component OST3/6 (1); Protein modification > glycosylation > N-linked glycosylation > oligosaccharyl transferase (OST) complex > component DGL1 (2); Protein modification > glycosylation > N-linked glycosylation > oligosaccharyl transferase (OST) complex > component HAP6 (1); Protein modification > glycosylation > N-linked glycosylation > oligosaccharyl transferase (OST) complex > component STT3 (1)

Protein modification > glycosylation > N-linked glycosylation > oligosaccharyl transferase (OST) complex > component OST1 (2):
- Cpa.g.sc546.4
- Cpa.g.sc26.152

Protein modification > glycosylation > N-linked glycosylation > oligosaccharyl transferase (OST) complex > component OST2 (1):
- Cpa.g.sc42.149

Protein modification > glycosylation > N-linked glycosylation > oligosaccharyl transferase (OST) complex > component OST3/6 (1):
- Cpa.g.sc198.13

Protein modification > glycosylation > N-linked glycosylation > oligosaccharyl transferase (OST) complex > component DGL1 (2):
Cpa.g.sc158.17, Cpa.g.sc62.112

Protein modification > glycosylation > N-linked glycosylation > oligosaccharyl transferase (OST) complex > component HAP6 (1):
- Cpa.g.sc20.44

Protein modification > glycosylation > N-linked glycosylation > oligosaccharyl transferase (OST) complex > component STT3 (1):
Cpa.g.sc40.47
